Organism: Oryza sativa ssp. indica
Source: MapMan bin assignment (PLAZA 5.0)

Genes assigned to this bin (1):
- OsR498G0511291100.01

MapMan bin: RNA processing > organelle machinery > pre-mRNA splicing > plastidial RNA splicing > group-II intron splicing > cPTH splicing factor
Identifier: 16.11.4.1.1.10
Parent bin: RNA processing > organelle machinery > pre-mRNA splicing > plastidial RNA splicing > group-II intron splicing
